L-phenylalanine biosynthesis in Marinobacter salinexigens

Class: Amino-acid biosynthesis. Proteins placed by automatic annotation (unreviewed entries).

Sub-pathway: phenylpyruvate from prephenate
Step 1 of 1: prephenate dehydratase (EC 4.2.1.51); chorismate mutase (EC 5.4.99.5). Genes: pheA (FWJ25_10225, A0A5B0VII0)
  prephenate + H(+) = 3-phenylpyruvate + CO2 + H2O [RHEA:21648]
  chorismate = prephenate [RHEA:13897]
